Organism: Rattus norvegicus

Ligands in cell-cell communication lists:
1. Tnc: listed by ConnectomeDB2025; inferred from the human pair; PMID 11731446

Receptor: Fn1
Protein name: Fibronectin